L-valine biosynthesis in Alteromonas marina

Class: Amino-acid biosynthesis. Proteins placed by automatic annotation (unreviewed entries).

Sub-pathway: L-valine from pyruvate
Step 1 of 4: acetolactate synthase (EC 2.2.1.6). Genes: RJ41_08310 (A0A0B3Y8B1), ilvH (RJ41_08315, A0A0B3Z601)
  2 pyruvate + H(+) = (2S)-2-acetolactate + CO2 [RHEA:25249]
Step 2 of 4: ketol-acid reductoisomerase (NADP(+)) (EC 1.1.1.86); ketol-acid reductoisomerase [NAD(P)(+)] (EC 1.1.1.383). Genes: ilvC (RJ41_12610, A0A0B3XR44)
  (2R)-2,3-dihydroxy-3-methylbutanoate + NADP(+) = (2S)-2-acetolactate + NADPH + H(+) [RHEA:22068]
  (2R,3R)-2,3-dihydroxy-3-methylpentanoate + NADP(+) = (S)-2-ethyl-2-hydroxy-3-oxobutanoate + NADPH + H(+) [RHEA:13493]
Step 3 of 4: dihydroxy-acid dehydratase (EC 4.2.1.9). Genes: ilvD (RJ41_12630, A0A0B3Y3I7)
  (2R,3R)-2,3-dihydroxy-3-methylpentanoate = (S)-3-methyl-2-oxopentanoate + H2O [RHEA:27694]
  (2R)-2,3-dihydroxy-3-methylbutanoate = 3-methyl-2-oxobutanoate + H2O [RHEA:24809]
Step 4 of 4: branched-chain-amino-acid transaminase (EC 2.6.1.42). Genes: RJ41_04990 (A0A0B3YCJ2)
  L-valine + 2-oxoglutarate = 3-methyl-2-oxobutanoate + L-glutamate [RHEA:24813]
  L-leucine + 2-oxoglutarate = 4-methyl-2-oxopentanoate + L-glutamate [RHEA:18321]
  L-isoleucine + 2-oxoglutarate = (S)-3-methyl-2-oxopentanoate + L-glutamate [RHEA:24801]
